Pathway: Other glycan degradation - Paenarthrobacter nicotinovorans
KEGG pathway pnv00511
Organism: Paenarthrobacter nicotinovorans (Prokaryotes > Bacteria > Actinomycetota > Paenarthrobacter)
Derived from the reference map by orthology, which does not show that the pathway is active here.
Only part of this genome's gene assignments is listed here.
Class: Metabolism > Glycan biosynthesis and metabolism

Genes
  JMY29_02830: exo-alpha-sialidase [K01186; EC 3.2.1.18]
  JMY29_16995: glycoside hydrolase [K01186; EC 3.2.1.18]
  JMY29_14625: DUF4981 domain-containing protein [K01190; EC 3.2.1.23]
